Pathway: RNA degradation - Nocardia yunnanensis
KEGG pathway nyu03018
Organism: Nocardia yunnanensis (Prokaryotes > Bacteria > Actinomycetota > Nocardia)
Projected from a reference pathway through KEGG orthologs, so not all of it need apply to this organism.
Class: Genetic Information Processing > Folding, sorting and degradation

The correct processing, quality control and turnover of cellular RNA molecules are critical to many aspects in the expression of genetic information. In eukaryotes, two major pathways of mRNA decay exist and both pathways are initiated by poly(A) shortening of the mRNA. In the 5' to 3' pathway, this is followed by decapping which then permits the 5' to 3' exonucleolytic degradation of transcripts. In the 3' to 5' pathway, the exosome, a large multisubunit complex, plays a key role. The exosome exists in archaeal cells, too. In bacteria, endoribonuclease E, a key enzyme involved in RNA decay and processing, organizes a protein complex called degradosome. RNase E or R interacts with the phosphate-dependent exoribonuclease polynucleotide phosphorylase, DEAD-box helicases, and additional factors in the RNA-degrading complex.

[Genes]
D7D52_09815: Rne/Rng family ribonuclease [K08300; EC 3.1.26.12]
D7D52_02250: phosphopyruvate hydratase [K01689; EC 4.2.1.11]
D7D52_29540: polyribonucleotide nucleotidyltransferase [K00962; EC 2.7.7.8]
D7D52_00890: DEAD/DEAH box helicase [K05592; EC 5.6.2.7]
D7D52_09770: ATP-dependent DNA helicase RecQ [K03654; EC 5.6.2.4]
recQ (D7D52_30345): DNA helicase RecQ [K03654; EC 5.6.2.4]
D7D52_15030: transcription termination factor Rho [K03628]
D7D52_22465: transcription termination factor Rho [K03628]
D7D52_13820: ribonuclease J [K12574; EC 3.1.-.-]
D7D52_29630: Hsp70 family protein [K04043]
dnaK (D7D52_31400): molecular chaperone DnaK [K04043]
groL (D7D52_25770): chaperonin GroEL [K04077; EC 5.6.1.7]
groL (D7D52_29445): chaperonin GroEL [K04077; EC 5.6.1.7]
D7D52_16260: RNA degradosome polyphosphate kinase [K00937; EC 2.7.4.1]
D7D52_13110: CCA tRNA nucleotidyltransferase [K00974; EC 2.7.7.72, 3.1.3.-, 3.1.4.-]
